Organism: Brassica rapa
Source: MapMan bin assignment (PLAZA 5.0)

Regulatory phosphorylation (4):
BraA03t14819Z, BraA07t31114Z, BraA03t09390Z, BraA05t20445Z

Regulatory acetylation (1):
BraA05t21414Z

Non-photochemical quenching (14):
BraA01t00665Z, BraA01t01842Z, BraA03t15091Z, BraA03t15119Z, BraA06t23762Z, BraA06t25422Z, BraA06t25672Z, BraA07t29416Z, BraA08t32644Z, BraA09t36606Z, BraA09t37523Z, BraSC25t45865Z, BraSC36t46054Z, BraSC39t46201Z

Thylakoid grana stacking (9):
BraA02t06992Z, BraA03t09706Z, BraA03t12363Z, BraA04t18923Z, BraA05t19098Z, BraA06t23413Z, BraA07t31583Z, BraA08t34267Z, BraA09t35743Z

Factor activities (8):
BraA01t00414Z, BraA01t01881Z, BraA02t07471Z, BraA03t14832Z, BraA05t22502Z, BraA07t29682Z, BraA09t35849Z, BraA09t41180Z

MapMan bin: Photosynthesis > photophosphorylation > photosystem II > photosynthetic acclimation
Identifier: 1.1.1.5
Parent bin: Photosynthesis > photophosphorylation > photosystem II
Child terms with annotated genes: Photosynthesis > photophosphorylation > photosystem II > photosynthetic acclimation > regulatory phosphorylation (4); Photosynthesis > photophosphorylation > photosystem II > photosynthetic acclimation > regulatory acetylation (1); Photosynthesis > photophosphorylation > photosystem II > photosynthetic acclimation > non-photochemical quenching (NPQ) (14); Photosynthesis > photophosphorylation > photosystem II > photosynthetic acclimation > thylakoid grana stacking (9); Photosynthesis > photophosphorylation > photosystem II > photosynthetic acclimation > acclimation factor activities (8)
